# Chloroalkane and chloroalkene degradation - Lactococcus formosensis
KEGG pathway lfo00625
Organism: Lactococcus formosensis (Prokaryotes > Bacteria > Bacilli > Lactococcus)
Genes are placed on KEGG's reference pathway by orthology. The organism may not use every step.
Only part of this genome's gene assignments is listed here.
Class: Metabolism > Xenobiotics biodegradation and metabolism

[Reactions]
  trans-3-Chloro-2-propene-1-ol => trans-3-Chloroallyl aldehyde. trans-3-Chloro-2-propene-1-ol + NAD+ <=> trans-3-Chloroallyl aldehyde + NADH + H+ (R05233, EC 1.1.1.1). Catalysed by acetaldehyde dehydrogenase / alcohol dehydrogenase: adhE (LMK00_10855).
  cis-3-Chloro-2-propene-1-ol => cis-3-Chloroallyl aldehyde. cis-3-Chloro-2-propene-1-ol + NAD+ <=> cis-3-Chloroallyl aldehyde + NADH + H+ (R05234, EC 1.1.1.1). Catalysed by acetaldehyde dehydrogenase / alcohol dehydrogenase: adhE.
